Protein homeostasis > ubiquitin-proteasome system > ubiquitin-fold protein deconjugation > ubiquitin deconjugation > UBP deubiquitinase activities > deubiquitinase (UBP27)
Oryza sativa Japonica Group, MapMan bin assignment (MapMan store resource 541)

Identifier: 19.2.3.1.1.12
Parent bin: Protein homeostasis > ubiquitin-proteasome system > ubiquitin-fold protein deconjugation > ubiquitin deconjugation > UBP deubiquitinase activities

Genes assigned to this bin (1):
- LOC9266560 (ubiquitin carboxyl-terminal hydrolase 27)
